Fructose and mannose metabolism - Frateuria soli
KEGG pathway fsg00051
Organism: Frateuria soli (Prokaryotes > Bacteria > other Gammaproteobacteria > Frateuria)
Genes are placed on KEGG's reference pathway by orthology. The organism may not use every step.
Class: Metabolism > Carbohydrate metabolism

GDP-Man biosynthesis, Fru-6P => GDP-Man (module M01000, complete in this genome)
1) D-Fructose 6-phosphate <=> D-Mannose 6-phosphate. D-Mannose 6-phosphate <=> D-Fructose 6-phosphate (R00772, EC 5.3.1.8). Catalysed by mannose-1-phosphate guanylyltransferase / mannose-6-phosphate isomerase: LQ771_00035.
2) D-Mannose 6-phosphate <=> D-Mannose 1-phosphate (R01818, EC 5.4.2.8). Catalysed by phosphomannomutase / phosphoglucomutase: LQ771_14610.
3) D-Mannose 1-phosphate => GDP-mannose. GTP + D-Mannose 1-phosphate <=> Diphosphate + GDP-mannose (R00885, EC 2.7.7.13). Catalysed by mannose-1-phosphate guanylyltransferase / mannose-6-phosphate isomerase: LQ771_00035.

Further reactions
GDP-4-dehydro-6-deoxy-D-mannose => GDP-L-fucose. GDP-L-fucose + NADP+ <=> GDP-4-dehydro-6-deoxy-D-mannose + NADPH + H+ (R05692, EC 1.1.1.271). Catalysed by GDP-L-fucose synthase: LQ771_00030.
D-Fructose => D-Fructose 6-phosphate. ATP + D-Fructose <=> ADP + D-Fructose 6-phosphate (R00760, EC 2.7.1.4). Catalysed by fructokinase: LQ771_11800.
D-Fructose 6-phosphate => D-Fructose 1,6-bisphosphate. ATP + D-Fructose 6-phosphate <=> ADP + D-Fructose 1,6-bisphosphate (R00756, EC 2.7.1.11). Catalysed by ATP-dependent phosphofructokinase / diphosphate-dependent phosphofructokinase: LQ771_13050.
D-Fructose 1,6-bisphosphate => D-Fructose 6-phosphate. D-Fructose 1,6-bisphosphate + H2O <=> D-Fructose 6-phosphate + Orthophosphate (R00762, EC 3.1.3.11). Catalysed by fructose-1,6-bisphosphatase I: LQ771_14900.
D-Fructose 6-phosphate <=> D-Fructose 1,6-bisphosphate. Diphosphate + D-Fructose 6-phosphate <=> Orthophosphate + D-Fructose 1,6-bisphosphate (R00764, EC 2.7.1.90). Catalysed by ATP-dependent phosphofructokinase / diphosphate-dependent phosphofructokinase: LQ771_13050.
D-Fructose 1,6-bisphosphate <=> D-Glyceraldehyde 3-phosphate. D-Fructose 1,6-bisphosphate <=> Glycerone phosphate + D-Glyceraldehyde 3-phosphate (R01068, EC 4.1.2.13). Catalysed by fructose-bisphosphate aldolase, class I: LQ771_12230.
D-Glyceraldehyde 3-phosphate <=> Glycerone phosphate (R01015, EC 5.3.1.1). Catalysed by triosephosphate isomerase (TIM): tpiA (LQ771_07640).
D-Fructose 1-phosphate <=> Glycerone phosphate + D-Glyceraldehyde (R02568, EC 4.1.2.13). Catalysed by fructose-bisphosphate aldolase, class I: LQ771_12230.
D-Mannose => D-Mannose 6-phosphate. Protein N(pi)-phospho-L-histidine + D-Mannose <=> Protein histidine + D-Mannose 6-phosphate (R02630, EC 2.7.1.191). Catalysed by mannose PTS system EIIA component: LQ771_01725.

Other genes on the map
LQ771_11805: AGE family epimerase/isomerase [K29027; EC 5.3.1.7]

Modules complete in this genome
GDP-Man biosynthesis, Fru-6P => GDP-Man (M01000)
